A KEGG organism pathway
Organism: Nitrospira sp. KM1 (Prokaryotes > Bacteria > Nitrospirota > Nitrospira)
Projected from a reference pathway through KEGG orthologs, so not all of it need apply to this organism.
Only part of this genome's gene assignments is listed here.

Reactions:
- 5-Fluoromuconolactone => 2-Maleylacetate. 5-Fluoromuconolactone + H2O <=> 2-Maleylacetate + Hydrofluoric acid (R08120, EC 3.1.1.45). Catalysed by carboxymethylenebutenolidase: W02_21720.
- 4-Fluoromuconolactone => 2-Maleylacetate. 4-Fluoromuconolactone + H2O <=> 2-Maleylacetate + Hydrofluoric acid (R08121, EC 3.1.1.45). Catalysed by carboxymethylenebutenolidase: W02_21720.

This pathway is Fluorobenzoate degradation - Nitrospira sp. KM1.
KEGG pathway nif00364
Class: Metabolism > Xenobiotics biodegradation and metabolism
